Tricarboxylic acid cycle in Arthrobacter cheniae

Class: Carbohydrate metabolism. Proteins placed by automatic annotation (unreviewed entries).

Sub-pathway: succinyl-CoA from 2-oxoglutarate (dehydrogenase route)
Step 1 of 1: dihydrolipoyllysine-residue succinyltransferase (EC 2.3.1.61); oxoglutarate dehydrogenase (succinyl-transferring) (EC 1.2.4.2). Genes: D6T63_05475 (A0A3A5MHS5)
  N(6)-[(R)-dihydrolipoyl]-L-lysyl-[protein] + succinyl-CoA = N(6)-[(R)-S(8)-succinyldihydrolipoyl]-L-lysyl-[protein] + CoA [RHEA:15213]
  N(6)-[(R)-lipoyl]-L-lysyl-[protein] + 2-oxoglutarate + H(+) = N(6)-[(R)-S(8)-succinyldihydrolipoyl]-L-lysyl-[protein] + CO2 [RHEA:12188]

Sub-pathway: succinate from succinyl-CoA (ligase route)
Step 1 of 1: succinate--CoA ligase (ADP-forming) (EC 6.2.1.5); succinate--CoA ligase (GDP-forming) (EC 6.2.1.4). Genes: sucD (D6T63_15290, A0A3A5M0M2), sucC (D6T63_15285, A0A3A5MAX1)
  succinate + ATP + CoA = succinyl-CoA + ADP + phosphate [RHEA:17661]
  GTP + succinate + CoA = succinyl-CoA + GDP + phosphate [RHEA:22120]

Sub-pathway: fumarate from succinate (eukaryal route)
Step 1 of 1: succinate dehydrogenase (EC 1.3.5.1). Genes: D6T63_07345 (A0A3A5M4Z9)
  a quinone + succinate = fumarate + a quinol [RHEA:40523]

Sub-pathway: (S)-malate from fumarate
Step 1 of 1: fumarate hydratase (EC 4.2.1.2). Genes: fumC (D6T63_07115, A0A3A5M4V4)
  (S)-malate = fumarate + H2O [RHEA:12460]

Sub-pathway: oxaloacetate from (S)-malate (quinone route)
Step 1 of 1: malate dehydrogenase (quinone) (EC 1.1.5.4). Genes: mqo (D6T63_05005, A0A3A5M4S9)
  (S)-malate + a quinone = a quinol + oxaloacetate [RHEA:46012]

Sub-pathway: isocitrate from oxaloacetate
Step 1 of 2: citrate synthase (unknown stereospecificity) (EC 2.3.3.16); citrate (Si)-synthase (EC 2.3.3.1). Genes: D6T63_12640 (A0A3A5M116), D6T63_11985 (A0A3A5MB59)
  oxaloacetate + acetyl-CoA + H2O = citrate + CoA + H(+) [RHEA:16845]
Step 2 of 2: aconitate hydratase (EC 4.2.1.3). Genes: D6T63_15410 (A0A3A5M811)
  citrate = D-threo-isocitrate [RHEA:10336]
